# RNA biosynthesis > RNA polymerase III-dependent transcription > transcription factor (TFIIIa)

Organism: Physcomitrium patens
Source: MapMan bin assignment (PLAZA 5.0)

Genes assigned to this bin (1):
- LOC112288170 (transcription factor IIIA)

Identifier: 15.4.2
Parent bin: RNA biosynthesis > RNA polymerase III-dependent transcription
